Citrate cycle (TCA cycle) - Caldisericum exile
KEGG pathway cex00020
Organism: Caldisericum exile (Prokaryotes > Bacteria > Caldisericota > Caldisericum)
Derived from the reference map by orthology, which does not show that the pathway is active here.
Class: Metabolism > Carbohydrate metabolism

The citrate cycle (TCA cycle, Krebs cycle) is an important aerobic pathway for the final steps of the oxidation of carbohydrates and fatty acids. The cycle starts with acetyl-CoA, the activated form of acetate, derived from glycolysis and pyruvate oxidation for carbohydrates and from beta oxidation of fatty acids. The two-carbon acetyl group in acetyl-CoA is transferred to the four-carbon compound of oxaloacetate to form the six-carbon compound of citrate. In a series of reactions two carbons in citrate are oxidized to CO2 and the reaction pathway supplies NADH for use in the oxidative phosphorylation and other metabolic processes. The pathway also supplies important precursor metabolites including 2-oxoglutarate. At the end of the cycle the remaining four-carbon part is transformed back to oxaloacetate. According to the genome sequence data, many organisms seem to lack genes for the full cycle, but contain genes for specific segments.

Reactions
Enzyme N6-(dihydrolipoyl)lysine <=> Enzyme N6-(lipoyl)lysine. Enzyme N6-(dihydrolipoyl)lysine + NAD+ <=> Enzyme N6-(lipoyl)lysine + NADH + H+ (R07618, EC 1.8.1.4). Catalysed by dihydrolipoyl dehydrogenase: lpd (CSE_03960).
2-Oxoglutarate <=> Succinyl-CoA. 2 Reduced ferredoxin + Succinyl-CoA + CO2 + 2 H+ <=> 2 Oxidized ferredoxin + 2-Oxoglutarate + CoA (R01197, EC 1.2.7.11, 1.2.7.3). Catalysed by 2-oxoglutarate/2-oxoacid ferredoxin oxidoreductase subunit alpha: korA (CSE_01850), korA (CSE_02130), korA (CSE_10170), korA (CSE_15800); 2-oxoglutarate/2-oxoacid ferredoxin oxidoreductase subunit beta: korB (CSE_01860), korB (CSE_02140), korB (CSE_10160), korB (CSE_15790); 2-oxoglutarate ferredoxin oxidoreductase subunit delta: korD (CSE_02120), korD (CSE_10180); 2-oxoglutarate ferredoxin oxidoreductase subunit gamma: korC (CSE_02150), korC (CSE_10150).
Succinyl-CoA <=> Succinate. ATP + Succinate + CoA <=> ADP + Orthophosphate + Succinyl-CoA (R00405, EC 6.2.1.5). Catalysed by succinyl-CoA synthetase alpha subunit: sucD (CSE_10190); succinyl-CoA synthetase beta subunit: sucC (CSE_10200).
Pyruvate <=> Acetyl-CoA. 2 Reduced ferredoxin + Acetyl-CoA + CO2 + 2 H+ <=> 2 Oxidized ferredoxin + Pyruvate + CoA (R01196, EC 1.2.7.1, 1.2.7.11). Catalysed by pyruvate ferredoxin oxidoreductase alpha subunit: porA (CSE_06860); pyruvate ferredoxin oxidoreductase beta subunit: porB (CSE_06870); pyruvate ferredoxin oxidoreductase delta subunit: porD (CSE_06850); pyruvate ferredoxin oxidoreductase gamma subunit: porC (CSE_06840); 2-oxoglutarate/2-oxoacid ferredoxin oxidoreductase subunit alpha: korA; 2-oxoglutarate/2-oxoacid ferredoxin oxidoreductase subunit beta: korB.
Oxaloacetate => Phosphoenolpyruvate. GTP + Oxaloacetate <=> GDP + Phosphoenolpyruvate + CO2 (R00431, EC 4.1.1.32). Catalysed by phosphoenolpyruvate carboxykinase (GTP): pckG (CSE_06720).
Oxaloacetate => Phosphoenolpyruvate. ITP + Oxaloacetate <=> IDP + Phosphoenolpyruvate + CO2 (R00726, EC 4.1.1.32). Catalysed by phosphoenolpyruvate carboxykinase (GTP): pckG.

Compounds on the reference map, across all species
Pyruvate; Acetyl-CoA; 2-Oxoglutarate; Oxaloacetate; Succinate; Thiamin diphosphate; Phosphoenolpyruvate; Succinyl-CoA; Fumarate; (S)-Malate; Citrate; Isocitrate; cis-Aconitate; 2-(alpha-Hydroxyethyl)thiamine diphosphate; Oxalosuccinate; 3-Carboxy-1-hydroxypropyl-ThPP; Enzyme N6-(lipoyl)lysine; Enzyme N6-(dihydrolipoyl)lysine; [Dihydrolipoyllysine-residue succinyltransferase] S-succinyldihydrolipoyllysine; [Dihydrolipoyllysine-residue acetyltransferase] S-acetyldihydrolipoyllysine

Modules complete in this genome
Pyruvate oxidation, pyruvate => acetyl-CoA (M00307)

Related pathways
Glycolysis / Gluconeogenesis; Fatty acid biosynthesis; Fatty acid degradation; Oxidative phosphorylation; Arginine biosynthesis; Alanine, aspartate and glutamate metabolism; Valine, leucine and isoleucine degradation; D-Amino acid metabolism; Glyoxylate and dicarboxylate metabolism
